A KEGG organism pathway
Organism: Shewanella carassii (Prokaryotes > Bacteria > other Gammaproteobacteria > Shewanella)
Derived from the reference map by orthology, which does not show that the pathway is active here.
Only part of this genome's gene assignments is listed here.

Reactions:
- UDP-N-acetyl-alpha-D-glucosamine => UDP-N-acetyl-3-(1-carboxyvinyl)-D-glucosamine. Phosphoenolpyruvate + UDP-N-acetyl-alpha-D-glucosamine <=> UDP-N-acetyl-3-(1-carboxyvinyl)-D-glucosamine + Orthophosphate (R00660, EC 2.5.1.7). Catalysed by UDP-N-acetylglucosamine 1-carboxyvinyltransferase: murA (TUM17387_06850).
- UDP-N-acetyl-3-(1-carboxyvinyl)-D-glucosamine => UDP-N-acetylmuramate. UDP-N-acetylmuramate + NAD+ <=> UDP-N-acetyl-3-(1-carboxyvinyl)-D-glucosamine + NADH + H+ (R03191, EC 1.3.1.98). Catalysed by UDP-N-acetylmuramate dehydrogenase: murB (TUM17387_01790).
- UDP-N-acetylmuramate => UDP-N-acetylmuramoyl-L-alanine. ATP + UDP-N-acetylmuramate + L-Alanine <=> ADP + Orthophosphate + UDP-N-acetylmuramoyl-L-alanine (R03193, EC 6.3.2.8). Catalysed by UDP-N-acetylmuramate--alanine ligase: murC (TUM17387_03650).
- UDP-N-acetylmuramoyl-L-alanine => UDP-N-acetylmuramoyl-L-alanyl-D-glutamate. ATP + UDP-N-acetylmuramoyl-L-alanine + D-Glutamate <=> ADP + Orthophosphate + UDP-N-acetylmuramoyl-L-alanyl-D-glutamate (R02783, EC 6.3.2.9). Catalysed by UDP-N-acetylmuramoylalanine--D-glutamate ligase: murD (TUM17387_03620).
- UDP-N-acetylmuramoyl-L-alanyl-gamma-D-glutamyl-L-lysine + D-Alanyl-D-alanine => UDPMurNAc(oyl-L-Ala-D-gamma-Glu-L-Lys-D-Ala-D-Ala). ATP + UDP-N-acetylmuramoyl-L-alanyl-gamma-D-glutamyl-L-lysine + D-Alanyl-D-alanine <=> ADP + Orthophosphate + UDPMurNAc(oyl-L-Ala-D-gamma-Glu-L-Lys-D-Ala-D-Ala) (R04573, EC 6.3.2.10). Catalysed by UDP-N-acetylmuramoyl-tripeptide--D-alanyl-D-alanine ligase: murF (TUM17387_03600).
- UDPMurNAc(oyl-L-Ala-D-gamma-Glu-L-Lys-D-Ala-D-Ala) + di-trans,poly-cis-Undecaprenyl phosphate => MurAc(oyl-L-Ala-D-gamma-Glu-L-Lys-D-Ala-D-Ala)-diphospho-undecaprenol. UDPMurNAc(oyl-L-Ala-D-gamma-Glu-L-Lys-D-Ala-D-Ala) + di-trans,poly-cis-Undecaprenyl phosphate <=> UMP + MurAc(oyl-L-Ala-D-gamma-Glu-L-Lys-D-Ala-D-Ala)-diphospho-undecaprenol (R05629, EC 2.7.8.13). Catalysed by phospho-N-acetylmuramoyl-pentapeptide-transferase: mraY (TUM17387_03610).
- MurAc(oyl-L-Ala-D-gamma-Glu-L-Lys-D-Ala-D-Ala)-diphospho-undecaprenol => Undecaprenyl-diphospho-N-acetylmuramoyl-(N-acetylglucosamine)-L-alanyl-gamma-D-glutamyl-L-lysyl-D-alanyl-D-alanine. MurAc(oyl-L-Ala-D-gamma-Glu-L-Lys-D-Ala-D-Ala)-diphospho-undecaprenol + UDP-N-acetyl-alpha-D-glucosamine <=> Undecaprenyl-diphospho-N-acetylmuramoyl-(N-acetylglucosamine)-L-alanyl-gamma-D-glutamyl-L-lysyl-D-alanyl-D-alanine + UDP (R05662, EC 2.4.1.227). Catalysed by UDP-N-acetylglucosamine--N-acetylmuramyl-(pentapeptide) pyrophosphoryl-undecaprenol N-acetylglucosamine transferase: murG (TUM17387_03640).
- UDP-N-acetylmuramoyl-L-alanyl-D-glutamate => UDP-N-acetylmuramoyl-L-alanyl-gamma-D-glutamyl-meso-2,6-diaminopimelate. ATP + UDP-N-acetylmuramoyl-L-alanyl-D-glutamate + meso-2,6-Diaminoheptanedioate <=> ADP + Orthophosphate + UDP-N-acetylmuramoyl-L-alanyl-gamma-D-glutamyl-meso-2,6-diaminopimelate (R02788, EC 6.3.2.13). Catalysed by UDP-N-acetylmuramoyl-L-alanyl-D-glutamate--2,6-diaminopimelate ligase: murE (TUM17387_03590).
- UDP-N-acetylmuramoyl-L-alanyl-gamma-D-glutamyl-meso-2,6-diaminopimelate + D-Alanyl-D-alanine => UDP-N-acetylmuramoyl-L-alanyl-D-glutamyl-6-carboxy-L-lysyl-D-alanyl-D-alanine. ATP + UDP-N-acetylmuramoyl-L-alanyl-gamma-D-glutamyl-meso-2,6-diaminopimelate + D-Alanyl-D-alanine <=> ADP + Orthophosphate + UDP-N-acetylmuramoyl-L-alanyl-D-glutamyl-6-carboxy-L-lysyl-D-alanyl-D-alanine (R04617, EC 6.3.2.10). Catalysed by UDP-N-acetylmuramoyl-tripeptide--D-alanyl-D-alanine ligase: murF.
- UDP-N-acetylmuramoyl-L-alanyl-D-glutamyl-6-carboxy-L-lysyl-D-alanyl-D-alanine + di-trans,poly-cis-Undecaprenyl phosphate => Undecaprenyl-diphospho-N-acetylmuramoyl-L-alanyl-D-glutamyl-meso-2,6-diaminopimeloyl-D-alanyl-D-alanine. UDP-N-acetylmuramoyl-L-alanyl-D-glutamyl-6-carboxy-L-lysyl-D-alanyl-D-alanine + di-trans,poly-cis-Undecaprenyl phosphate <=> UMP + Undecaprenyl-diphospho-N-acetylmuramoyl-L-alanyl-D-glutamyl-meso-2,6-diaminopimeloyl-D-alanyl-D-alanine (R05630, EC 2.7.8.13). Catalysed by phospho-N-acetylmuramoyl-pentapeptide-transferase: mraY.
- Undecaprenyl-diphospho-N-acetylmuramoyl-L-alanyl-D-glutamyl-meso-2,6-diaminopimeloyl-D-alanyl-D-alanine => Undecaprenyl-diphospho-N-acetylmuramoyl-(N-acetylglucosamine)-L-alanyl-D-glutamyl-meso-2,6-diaminopimeloyl-D-alanyl-D-alanine. Undecaprenyl-diphospho-N-acetylmuramoyl-L-alanyl-D-glutamyl-meso-2,6-diaminopimeloyl-D-alanyl-D-alanine + UDP-N-acetyl-alpha-D-glucosamine <=> Undecaprenyl-diphospho-N-acetylmuramoyl-(N-acetylglucosamine)-L-alanyl-D-glutamyl-meso-2,6-diaminopimeloyl-D-alanyl-D-alanine + UDP (R05032, EC 2.4.1.227). Catalysed by UDP-N-acetylglucosamine--N-acetylmuramyl-(pentapeptide) pyrophosphoryl-undecaprenol N-acetylglucosamine transferase: murG.
- UDP-N-acetyl-3-(1-carboxyvinyl)-D-glucosamine => UDP-N-acetylmuramate. UDP-N-acetylmuramate + NADP+ <=> UDP-N-acetyl-3-(1-carboxyvinyl)-D-glucosamine + NADPH + H+ (R03192, EC 1.3.1.98). Catalysed by UDP-N-acetylmuramate dehydrogenase: murB.
- D-Alanine <=> D-Alanyl-D-alanine. ATP + 2 D-Alanine <=> ADP + Orthophosphate + D-Alanyl-D-alanine (R01150, EC 6.3.2.4). Catalysed by D-alanine-D-alanine ligase: ddl (TUM17387_21570).
- trans,trans-Farnesyl diphosphate => di-trans,poly-cis-Undecaprenyl diphosphate. trans,trans-Farnesyl diphosphate + 8 Isopentenyl diphosphate <=> di-trans,poly-cis-Undecaprenyl diphosphate + 8 Diphosphate (R06447, EC 2.5.1.31). Catalysed by undecaprenyl diphosphate synthase: uppS (TUM17387_27470).
- di-trans,poly-cis-Undecaprenyl diphosphate => di-trans,poly-cis-Undecaprenyl phosphate. di-trans,poly-cis-Undecaprenyl diphosphate + H2O <=> di-trans,poly-cis-Undecaprenyl phosphate + Orthophosphate (R05627, EC 3.6.1.27). Catalysed by undecaprenyl-diphosphatase: uppP1 (TUM17387_10840); undecaprenyl-diphosphatase: TUM17387_34410.

Other genes on the map:
- ftsI (TUM17387_03580): peptidoglycan glycosyltransferase FtsI [K03587; EC 3.4.16.4]
- ftsW (TUM17387_03630): putative lipid II flippase FtsW [K03588; EC 2.4.99.28]
- mtgA (TUM17387_07160): monofunctional biosynthetic peptidoglycan transglycosylase [K03814; EC 2.4.99.28]
- mrcB (TUM17387_30280): penicillin-binding protein 1B [K05365; EC 2.4.99.28, 3.4.16.4]
- mcrA (TUM17387_02440): penicillin-binding protein 1A [K05366; EC 2.4.99.28, 3.4.16.4]
- pbpC (TUM17387_35040): penicillin-binding protein 1C [K05367; EC 2.4.99.28]
- mrdA (TUM17387_09800): penicillin-binding protein 2 [K05515; EC 3.4.16.4]
- mrdB (TUM17387_09790): rod shape-determining protein RodA [K05837; EC 2.4.99.28]
- dacA (TUM17387_09760): D-alanyl-D-alanine carboxypeptidase [K07258; EC 3.4.16.4]
- dacB (TUM17387_19080): D-alanyl-D-alanine carboxypeptidase [K07259; EC 3.4.16.4, 3.4.21.-]

This pathway is Peptidoglycan biosynthesis - Shewanella carassii.
KEGG pathway scaa00550
Class: Metabolism > Glycan biosynthesis and metabolism
